Organism: Saccharococcus thermophilus. Proteins placed by automatic annotation (unreviewed entries).

Sub-pathway: D-alanine from L-alanine
Step 1 of 1: alanine racemase (EC 5.1.1.1). Genes: BDD39_000028 (A0A846M962)
  L-alanine = D-alanine [RHEA:20249]

Pathway: D-alanine biosynthesis (amino-acid biosynthesis) in Saccharococcus thermophilus.
